Organism: Psychrobacter arcticus 273-4. Proteins placed by automatic annotation (unreviewed entries).

Sub-pathway: FMN from riboflavin (ATP route)
Step 1 of 1: riboflavin kinase (EC 2.7.1.26); FAD synthase (EC 2.7.7.2). Genes: ribF (Psyc_1761, Q4FQU9)
  riboflavin + ATP = FMN + ADP + H(+) [RHEA:14357]
  FMN + ATP + H(+) = FAD + diphosphate [RHEA:17237]

Pathway: FMN biosynthesis (cofactor biosynthesis) in Psychrobacter arcticus 273-4.
